Toluene degradation - Pseudomonas frederiksbergensis
KEGG pathway pfk00623
Organism: Pseudomonas frederiksbergensis (Prokaryotes > Bacteria > other Gammaproteobacteria > Pseudomonas)
Derived from the reference map by orthology, which does not show that the pathway is active here.
Class: Metabolism > Xenobiotics biodegradation and metabolism

Reactions
4-Methylcatechol => 3-Methyl-cis,cis-hexadienedioate. 4-Methylcatechol + Oxygen <=> 3-Methyl-cis,cis-hexadienedioate (R05299, EC 1.13.11.1). Catalysed by catechol 1,2-dioxygenase: PFAS1_22835.
3-Methyl-cis,cis-hexadienedioate => 4-Methylmuconolactone. 4-Methylmuconolactone <=> 3-Methyl-cis,cis-hexadienedioate (R05300, EC 5.5.1.1). Catalysed by muconate cycloisomerase: PFAS1_22825.
3-Methyl-cis,cis-hexadienedioate <=> 3-Methylmuconolactone (R09229, EC 5.5.1.1). Catalysed by muconate cycloisomerase: PFAS1_22825.
3-Chloro-2-methyldienelactone => 3-Chloro-2-methylmaleylacetate. 3-Chloro-2-methyldienelactone + H2O <=> 3-Chloro-2-methylmaleylacetate (R09220, EC 3.1.1.45). Catalysed by carboxymethylenebutenolidase: PFAS1_24970, PFAS1_28100.
2-Chloro-5-methyl-cis-dienelactone => 2-Chloro-5-methylmaleylacetate. 2-Chloro-5-methyl-cis-dienelactone + H2O <=> 2-Chloro-5-methylmaleylacetate (R09222, EC 3.1.1.45). Catalysed by carboxymethylenebutenolidase: PFAS1_24970, PFAS1_28100.
